A KEGG organism pathway
Organism: Streptomyces ferrugineus (Prokaryotes > Bacteria > Actinomycetota > Streptomyces)
Genes are placed on KEGG's reference pathway by orthology. The organism may not use every step.
Only part of this genome's gene assignments is listed here.

## Reaction sequence 1
1. D-Glucose 1-phosphate => dTDP-glucose. dTTP + D-Glucose 1-phosphate <=> Diphosphate + dTDP-glucose (R02328, EC 2.7.7.24). Catalysed by glucose-1-phosphate thymidylyltransferase: IM697_20710, IM697_37665.
2. dTDP-glucose => dTDP-4-oxo-6-deoxy-D-glucose. dTDP-glucose <=> dTDP-4-oxo-6-deoxy-D-glucose + H2O (R06513, EC 4.2.1.46). Catalysed by dTDP-glucose 4,6-dehydratase: rfbB (IM697_20715), rfbB (IM697_37765).
3. dTDP-4-oxo-6-deoxy-D-glucose <=> dTDP-4-dehydro-beta-L-rhamnose (R06514, EC 5.1.3.13). Catalysed by dTDP-4-dehydrorhamnose 3,5-epimerase: rfbC (IM697_20730), rfbC (IM697_33620).
4. dTDP-4-dehydro-beta-L-rhamnose => dTDP-L-rhamnose. dTDP-L-rhamnose + NADP+ <=> dTDP-4-dehydro-beta-L-rhamnose + NADPH + H+ (R02777, EC 1.1.1.133). Catalysed by dTDP-4-dehydrorhamnose reductase: rfbD (IM697_20720).

## Reaction sequence 2 (genes listed for only part of it)
1. dTDP-4-oxo-6-deoxy-D-glucose => dTDP-4-amino-4,6-dideoxy-D-glucose. Reaction R02773.
2. dTDP-4-amino-4,6-dideoxy-D-glucose => dTDP-3-oxo-4,6-dideoxy-D-glucose. Reaction R08583.
3. dTDP-3-oxo-4,6-dideoxy-D-glucose => dTDP-3-amino-3,4,6-trideoxy-D-glucose. dTDP-3-oxo-4,6-dideoxy-D-glucose + L-Glutamate <=> dTDP-3-amino-3,4,6-trideoxy-D-glucose + 2-Oxoglutarate (R06426, EC 2.6.1.106). Catalysed by dTDP-3-amino-2,3,6-trideoxy-4-keto-D-glucose/dTDP-3-amino-3,4,6-trideoxy-alpha-D-glucose/dTDP-2,6-dideoxy-D-kanosamine transaminase: IM697_37655.
4. dTDP-3-amino-3,4,6-trideoxy-D-glucose => dTDP-D-desosamine. dTDP-3-amino-3,4,6-trideoxy-D-glucose + 2 S-Adenosyl-L-methionine <=> dTDP-D-desosamine + 2 S-Adenosyl-L-homocysteine (R06427, EC 2.1.1.234). Catalysed by dTDP-3-amino-3,4,6-trideoxy-alpha-D-glucopyranose N,N-dimethyltransferase: IM697_37645.

## Reaction sequence 3 (genes listed for only part of it)
1. dTDP-4-oxo-6-deoxy-D-glucose => dTDP-3,4-dioxo-2,6-dideoxy-D-glucose. dTDP-4-oxo-6-deoxy-D-glucose <=> dTDP-3,4-dioxo-2,6-dideoxy-D-glucose + H2O (R05518, EC 4.2.1.159). Catalysed by dTDP-4-dehydro-6-deoxy-alpha-D-glucopyranose 2,3-dehydratase: IM697_37735.
2. dTDP-3,4-dioxo-2,6-dideoxy-D-glucose => dTDP-3-oxo-2,6-dideoxy-D-glucose. Reaction R08927.
3. dTDP-3-oxo-2,6-dideoxy-D-glucose <=> dTDP-2,6-dideoxy-D-kanosamine (R08928). Catalysed by dTDP-3-amino-2,3,6-trideoxy-4-keto-D-glucose/dTDP-3-amino-3,4,6-trideoxy-alpha-D-glucose/dTDP-2,6-dideoxy-D-kanosamine transaminase: IM697_37655.
4. dTDP-2,6-dideoxy-D-kanosamine => dTDP-D-angolosamine. Reaction R08929.

## Further reactions
* dTDP-3,4-dioxo-2,6-dideoxy-D-glucose => dTDP-3-amino-2,3,6-trideoxy-4-keto-D-glucose. dTDP-3,4-dioxo-2,6-dideoxy-D-glucose + L-Glutamate <=> dTDP-3-amino-2,3,6-trideoxy-4-keto-D-glucose + 2-Oxoglutarate (R06631, EC 2.6.1.-). Catalysed by dTDP-3-amino-2,3,6-trideoxy-4-keto-D-glucose/dTDP-3-amino-3,4,6-trideoxy-alpha-D-glucose/dTDP-2,6-dideoxy-D-kanosamine transaminase: IM697_37655.
* dTDP-6-deoxy-beta-L-talose <=> dTDP-L-rhamnose (R10279, EC 5.1.3.25). Catalysed by dTDP-L-rhamnose 4-epimerase: IM697_00060.

The pathway described above: Polyketide sugar unit biosynthesis - Streptomyces ferrugineus
KEGG pathway sfeu00523
Class: Metabolism > Metabolism of terpenoids and polyketides

## Modules complete in this genome
* dTDP-L-Rha biosynthesis, Glc-1P => dTDP-L-Rha (M00793)
